Organism: Strongyloides papillosus. Proteins placed by automatic annotation (unreviewed entries).

Sub-pathway: pyridoxine 5'-phosphate from D-erythrose 4-phosphate
Step 3 of 5: phosphoserine transaminase (EC 2.6.1.52). Genes: A0A0N5B7Y4
  O-phospho-L-serine + 2-oxoglutarate = 3-phosphooxypyruvate + L-glutamate [RHEA:14329]
  4-(phosphooxy)-L-threonine + 2-oxoglutarate = (R)-3-hydroxy-2-oxo-4-phosphooxybutanoate + L-glutamate [RHEA:16573]

Pathway: pyridoxine 5'-phosphate biosynthesis (cofactor biosynthesis) in Strongyloides papillosus.
